# Sphingolipid metabolism - Devosia rhizoryzae
KEGG pathway drh00600
Organism: Devosia rhizoryzae (Prokaryotes > Bacteria > Alphaproteobacteria > Devosia)
Projected from a reference pathway through KEGG orthologs, so not all of it need apply to this organism.
Class: Metabolism > Lipid metabolism

Reactions
- Digalactosylceramide => Galactosylceramide. Digalactosylceramide + H2O <=> Galactosylceramide + D-Galactose (R04019, EC 3.2.1.22). Catalysed by alpha-galactosidase: JI748_02355.
- Gangliotriaosylceramide-II3 sulfate => Lactosylceramide sulfate. Gangliotriaosylceramide-II3 sulfate + H2O <=> Lactosylceramide sulfate + N-Acetyl-D-galactosamine (R12963, EC 3.2.1.52). Catalysed by hexosaminidase: JI748_13080.
- Globoside => alpha-D-Galactosyl-(1->4)-beta-D-galactosyl-(1->4)-beta-D-glucosyl-(1<->1)-ceramide. alpha-D-Galactosyl-(1->4)-beta-D-galactosyl-(1->4)-beta-D-glucosyl-(1<->1)-ceramide + N-Acetyl-D-galactosamine <=> Globoside + H2O (R04184, EC 3.2.1.52). Catalysed by hexosaminidase: JI748_13080.
- alpha-D-Galactosyl-(1->4)-beta-D-galactosyl-(1->4)-beta-D-glucosyl-(1<->1)-ceramide => Lactosylceramide. alpha-D-Galactosyl-(1->4)-beta-D-galactosyl-(1->4)-beta-D-glucosyl-(1<->1)-ceramide + H2O <=> D-Galactose + Lactosylceramide (R03618, EC 3.2.1.22). Catalysed by alpha-galactosidase: JI748_02355.
- N-Acetyl-D-galactosaminyl-(N-acetylneuraminyl)-D-galactosyl-D-glucosylceramide => GM3. N-Acetyl-D-galactosaminyl-(N-acetylneuraminyl)-D-galactosyl-D-glucosylceramide + H2O <=> GM3 + N-Acetyl-D-galactosamine (R04586, EC 3.2.1.52). Catalysed by hexosaminidase: JI748_13080.
- GA2 => Lactosylceramide. GA2 + H2O <=> Lactosylceramide + N-Acetyl-D-galactosamine (R03492, EC 3.2.1.52). Catalysed by hexosaminidase: JI748_13080.
